One subsystem of EMBL GEMs Microlunatus phosphovorus NM 1, a genome-scale metabolic model of Microlunatus phosphovorus NM 1: 4 reactions.
The model file names no subsystems; reactions are grouped by the subsystem or pathway that their identifiers have in BiGG, VMH, KEGG or MetaCyc, so a group may be only a fragment of its pathway.

reaction | equation | compartment | EC | gene rule | PMID
Galactosyltransferase LPS O antigen biosynthesis | Undecaprenyl phosphate + UDPgalactose => UMP + Undecaprenyl-diphosphate-galactose | cytosol | - | - | -
Rhamnosyl transferase LPS O antigen biosynthesis | DTDP-L-rhamnose + Undecaprenyl-diphosphate-galactose => DTDP + H+ + Undecaprenyl-diphosphate-galactose-rhamnose | cytosol | - | - | -
Mannosyl transferase LPS O antigen biosynthesis | GDP-D-mannose + Undecaprenyl-diphosphate-galactose-rhamnose => GDP + H+ + Undecaprenyl-diphosphate-galactose-rhamnose-mannose | cytosol | - | - | -
Abequosyl transferase LPS O antigen biosynthesis | Undecaprenyl-diphosphate-galactose-rhamnose-mannose + CDP-abequose => CDP + H+ + Undecaprenyl diphosphate galactose-rhamnose-mannose-abequose | cytosol | - | - | -

Subsystem: Lipopolysaccharide Biosynthesis / Recycling